A KEGG organism pathway
Organism: Trichogramma pretiosum (Eukaryotes > Animals > Insects > Hymenoptera)
Genes are placed on KEGG's reference pathway by orthology. The organism may not use every step.

## Reaction sequence 1
Step 1: Tetrahydrofolate <=> 5,10-Methylenetetrahydrofolate. 5,10-Methylenetetrahydrofolate + Glycine + H2O <=> Tetrahydrofolate + L-Serine (R00945, EC 2.1.2.1). Catalysed by glycine hydroxymethyltransferase: Shmt (106648210).
Step 2: 5,10-Methylenetetrahydrofolate <=> 5,10-Methenyltetrahydrofolate. 5,10-Methylenetetrahydrofolate + NADP+ <=> 5,10-Methenyltetrahydrofolate + NADPH (R01220, EC 1.5.1.5). Catalysed by methylenetetrahydrofolate dehydrogenase (NADP+) / methenyltetrahydrofolate cyclohydrolase / formyltetrahydrofolate synthetase: pug (106656190). Alternatively: 5,10-Methylenetetrahydrofolate + NAD+ <=> 5,10-Methenyltetrahydrofolate + NADH (R01218, EC 1.5.1.15). Catalysed by methylenetetrahydrofolate dehydrogenase(NAD+) / 5,10-methenyltetrahydrofolate cyclohydrolase: Nmdmc (106657305).
Step 3: 5,10-Methenyltetrahydrofolate <=> 10-Formyltetrahydrofolate. 5,10-Methenyltetrahydrofolate + H2O <=> 10-Formyltetrahydrofolate + H+ (R01655, EC 3.5.4.9). Catalysed by methylenetetrahydrofolate dehydrogenase (NADP+) / methenyltetrahydrofolate cyclohydrolase / formyltetrahydrofolate synthetase: pug; methylenetetrahydrofolate dehydrogenase(NAD+) / 5,10-methenyltetrahydrofolate cyclohydrolase: Nmdmc.
Step 4: 10-Formyltetrahydrofolate <=> Tetrahydrofolate. Tetrahydrofolate + Formate + ATP <=> ADP + Orthophosphate + 10-Formyltetrahydrofolate (R00943, EC 6.3.4.3). Catalysed by methylenetetrahydrofolate dehydrogenase (NADP+) / methenyltetrahydrofolate cyclohydrolase / formyltetrahydrofolate synthetase: pug.

## Further reactions
* Tetrahydrofolate <=> 5,10-Methylenetetrahydrofolate. [Protein]-S8-aminomethyldihydrolipoyllysine + Tetrahydrofolate <=> Dihydrolipoylprotein + 5,10-Methylenetetrahydrofolate + Ammonia (R04125, EC 2.1.2.10). Catalysed by glycine cleavage system T protein (aminomethyltransferase): 106658823.
* 5,10-Methylenetetrahydrofolate <=> Dihydrofolate. dUMP + 5,10-Methylenetetrahydrofolate <=> Dihydrofolate + dTMP (R02101, EC 2.1.1.45). Catalysed by thymidylate synthase: 106651195, Ts (106651166).
* Dihydrofolate <=> Tetrahydrofolate. Tetrahydrofolate + NAD+ <=> Dihydrofolate + NADH + H+ (R00936, EC 1.5.1.3). Catalysed by dihydrofolate reductase: Dhfr (106660386).
* Dihydrofolate <=> Tetrahydrofolate. Tetrahydrofolate + NADP+ <=> Dihydrofolate + NADPH + H+ (R00939, EC 1.5.1.3). Catalysed by dihydrofolate reductase: Dhfr.
* 5,10-Methylenetetrahydrofolate => 5-Methyltetrahydrofolate. 5-Methyltetrahydrofolate + NAD+ <=> 5,10-Methylenetetrahydrofolate + NADH + H+ (R07168, EC 1.5.1.54). Catalysed by methylenetetrahydrofolate reductase (NADH): 106652569.
* 5,10-Methenyltetrahydrofolate => Folinic acid. Folinic acid <=> 5,10-Methenyltetrahydrofolate + H2O (R02300, EC 2.1.2.10). Catalysed by glycine cleavage system T protein (aminomethyltransferase): 106658823.
* Folinic acid => 5,10-Methenyltetrahydrofolate. ATP + Folinic acid + H+ <=> ADP + Orthophosphate + 5,10-Methenyltetrahydrofolate (R02301, EC 6.3.3.2). Catalysed by 5-formyltetrahydrofolate cyclo-ligase: Mthfs (106653208).
* 5,10-Methenyltetrahydrofolate => Tetrahydrofolate. 5'-Phosphoribosylglycinamide + 5,10-Methenyltetrahydrofolate + H2O <=> 5'-Phosphoribosyl-N-formylglycinamide + Tetrahydrofolate (R04326, EC 2.1.2.2). Catalysed by phosphoribosylamine--glycine ligase / phosphoribosylglycinamide formyltransferase / phosphoribosylformylglycinamidine cyclo-ligase: Gart (106649860).
* 10-Formyltetrahydrofolate => Tetrahydrofolate. 10-Formyltetrahydrofolate + NADP+ + H2O <=> Tetrahydrofolate + CO2 + NADPH + H+ (R00941, EC 1.5.1.6). Catalysed by formyltetrahydrofolate dehydrogenase: 106652434.
* 10-Formyltetrahydrofolate => Tetrahydrofolate. L-Methionyl-tRNA + 10-Formyltetrahydrofolate <=> Tetrahydrofolate + N-Formylmethionyl-tRNA (R03940, EC 2.1.2.9). Catalysed by methionyl-tRNA formyltransferase: 106652053.
* 10-Formyltetrahydrofolate <=> Tetrahydrofolate. 10-Formyltetrahydrofolate + 5'-Phosphoribosylglycinamide <=> Tetrahydrofolate + 5'-Phosphoribosyl-N-formylglycinamide (R04325, EC 2.1.2.2). Catalysed by phosphoribosylamine--glycine ligase / phosphoribosylglycinamide formyltransferase / phosphoribosylformylglycinamidine cyclo-ligase: Gart.
* 10-Formyltetrahydrofolate <=> Tetrahydrofolate. 10-Formyltetrahydrofolate + 1-(5'-Phosphoribosyl)-5-amino-4-imidazolecarboxamide <=> Tetrahydrofolate + 1-(5'-Phosphoribosyl)-5-formamido-4-imidazolecarboxamide (R04560, EC 2.1.2.3). Catalysed by phosphoribosylaminoimidazolecarboxamide formyltransferase / IMP cyclohydrolase: 106659419.
* Folate => Tetrahydrofolate. Tetrahydrofolate + 2 NAD+ <=> Folate + 2 NADH + 2 H+ (R00937, EC 1.5.1.3). Catalysed by dihydrofolate reductase: Dhfr.
* Folate => Tetrahydrofolate. Tetrahydrofolate + 2 NADP+ <=> Folate + 2 NADPH + 2 H+ (R00940, EC 1.5.1.3). Catalysed by dihydrofolate reductase: Dhfr.
* Folate <=> Dihydrofolate. Dihydrofolate + NAD+ <=> Folate + NADH + H+ (R02235, EC 1.5.1.3). Catalysed by dihydrofolate reductase: Dhfr.
* Folate <=> Dihydrofolate. Dihydrofolate + NADP+ <=> Folate + NADPH + H+ (R02236, EC 1.5.1.3). Catalysed by dihydrofolate reductase: Dhfr.

The pathway described above: One carbon pool by folate - Trichogramma pretiosum
KEGG pathway tpre00670
Class: Metabolism > Metabolism of cofactors and vitamins

## Modules complete in this genome
* Methionine degradation (M00035)
* C1-unit interconversion, eukaryotes (M00141)
* Cysteine biosynthesis, homocysteine + serine => cysteine (M00338)
* Glycine cleavage system (M00621)
